Organism: Cladophialophora bantiana CBS 173.52. Proteins placed by automatic annotation (unreviewed entries).

Sub-pathway: 2-hydroxy-3-oxobutyl phosphate from D-ribulose 5-phosphate
Step 1 of 1: 3,4-dihydroxy-2-butanone-4-phosphate synthase (EC 4.1.99.12). Genes: Z519_03424 (A0A0D2HZK2)
  D-ribulose 5-phosphate = (2S)-2-hydroxy-3-oxobutyl phosphate + formate + H(+) [RHEA:18457]

Sub-pathway: riboflavin from 2-hydroxy-3-oxobutyl phosphate and 5-amino-6-(D-ribitylamino)uracil
Step 1 of 2: 6,7-dimethyl-8-ribityllumazine synthase (EC 2.5.1.78). Genes: Z519_00402 (A0A0D2IPK9)
  (2S)-2-hydroxy-3-oxobutyl phosphate + 5-amino-6-(D-ribitylamino)uracil = 6,7-dimethyl-8-(1-D-ribityl)lumazine + phosphate + 2 H2O + H(+) [RHEA:26152]

Pathway: riboflavin biosynthesis (cofactor biosynthesis) in Cladophialophora bantiana CBS 173.52.
